A KEGG organism pathway
Organism: Arabidopsis lyrata (lyrate rockcress) (Eukaryotes > Plants > Eudicots > Mustard family)
The steps and any description are KEGG's general ones. This genome's genes are matched to them by orthology.
Only part of this genome's gene assignments is listed here.

## Genes
  9323138: cyclin-dependent kinase D-2 [K02202; EC 2.7.11.22, 2.7.11.23]
  9323563: cyclin-dependent kinase D-1 isoform X1 [K02202; EC 2.7.11.22, 2.7.11.23]
  9326321: cyclin-dependent kinase D-3 [K02202; EC 2.7.11.22, 2.7.11.23]
  9315111: DNA polymerase epsilon subunit 1 [K02324; EC 2.7.7.7]
  9316946: DNA polymerase epsilon subunit 1 [K02324; EC 2.7.7.7]
  9328513: DNA polymerase epsilon subunit 1 [K02324; EC 2.7.7.7]
  9308057: DNA polymerase epsilon subunit 2 [K02325; EC 2.7.7.7]
  9315158: DNA polymerase epsilon subunit 3 [K02326; EC 2.7.7.7]
  9302657: DNA polymerase delta subunit 1 [K02327; EC 2.7.7.7]
  9317888: DNA polymerase delta subunit 2 [K02328]
  9319321: DNA polymerase I [K02335; EC 2.7.7.7]
  9330339: DNA polymerase I [K02335; EC 2.7.7.7]
  9305132: DNA-directed RNA polymerase II subunit RPB1 [K03006; EC 2.7.7.6]
  9312192: DNA-directed RNA polymerase II subunit RPB11 [K03008]
  9305941: DNA-directed RNA polymerase II subunit RPB2 [K03010; EC 2.7.7.6]
  9302388: DNA-directed RNA polymerase II subunit 7 [K03015]
  9328325: transcription initiation factor TFIIH subunit 2 [K03142]
  9329059: transcription initiation factor TFIIH subunit 3 [K03143]
  9304163: transcription initiation factor TFIIH subunit 4 [K03144]
  9325268: DNA polymerase delta subunit 3 isoform X1 [K03504]
  9325836: DNA polymerase delta subunit 4 [K03505]
  9308017: RING-box protein 1a [K03868; EC 2.3.2.32]
  110229071: proliferating cell nuclear antigen [K04802]
  9315286: proliferating cell nuclear antigen [K04802]
  9328459: proliferating cell nuclear antigen [K04802]
  9310428: cyclin H [K06634]
  9300791: replication protein A 70 kDa DNA-binding subunit D [K07466]
  9306071: replication protein A 70 kDa DNA-binding subunit E [K07466]
  9307372: replication protein A 70 kDa DNA-binding subunit B [K07466]
  9319805: replication protein A 70 kDa DNA-binding subunit A isoform X1 [K07466]
  9327004: LOW QUALITY PROTEIN: replication protein A 70 kDa DNA-binding subunit C [K07466]
  9300664: protein DAMAGED DNA-BINDING 2 [K10140]
  9329552: DNA excision repair protein ERCC-8 [K10570]
  9301278: cullin-4 [K10609]
  9310815: LOW QUALITY PROTEIN: cullin-like protein 5 [K10609]
  9311882: putative cullin-like protein 4 [K10609]
  9313599: cullin-like protein 5 [K10609]
  9305980: DNA damage-binding protein 1b [K10610]
  9310909: DNA damage-binding protein 1a [K10610]
  9313598: DNA damage-binding protein 1a [K10610]
  9314828: replication protein A 32 kDa subunit A [K10739]
  9318328: replication protein A 32 kDa subunit B [K10739]
  9306107: replication protein A 14 kDa subunit B [K10740]
  9312229: replication protein A 14 kDa subunit A [K10740]
  9328500: DNA ligase 1 [K10747; EC 6.5.1.1, 6.5.1.6, 6.5.1.7]
  9308053: replication factor C subunit 1 [K10754]
  9324037: replication factor C subunit 2 [K10755]
  9326515: replication factor C subunit 4 [K10755]
  9308329: replication factor C subunit 3 [K10756]
  9323750: replication factor C subunit 5 [K10756]
  9307797: xeroderma pigmentosum group C-complementing protein [K10838]
  9320392: ubiquitin receptor RAD23c [K10839]
  9328959: probable ubiquitin receptor RAD23a [K10839]
  9322331: protein CHROMATIN REMODELING 8 isoform X1 [K10841]
  9305431: CDK-activating kinase assembly factor MAT1 [K10842]
  9325508: DNA repair helicase XPD [K10844; EC 5.6.2.3]
  9313157: DNA excision repair protein ERCC-5 [K10846]
  9318470: DNA excision repair protein ERCC-1 [K10849]
  9314482: UV-stimulated scaffold protein A [K23720]

This pathway is Nucleotide excision repair - Arabidopsis lyrata (lyrate rockcress).
KEGG pathway aly03420
Class: Genetic Information Processing > Replication and repair
